Organism: Saccharophagus degradans 2-40, genome GCF_000013665.1 (Gammaproteobacteria); 12 of 18 orthologous groups of one pathway present.

- Glk, Glucokinase (COG0837; EC 2.7.1.2): SDE_RS05355 (WP_041324284.1, 319 aa)
  D-glucose + ATP = D-glucose 6-phosphate + ADP + H(+)
- Pgi, Glucose-6-phosphate isomerase (COG0166; EC 5.3.1.9): SDE_RS05295 (WP_011467488.1, 547 aa)
  alpha-D-glucose 6-phosphate = beta-D-fructose 6-phosphate
- PfkA, 6-phosphofructokinase, ATP- or PPi-dependent (COG0205; EC 2.7.1.11;EC 2.7.1.90): SDE_RS04940 (WP_011467417.1, 429 aa)
  beta-D-fructose 6-phosphate + ATP = beta-D-fructose 1,6-bisphosphate + ADP + H(+); beta-D-fructose 6-phosphate + diphosphate = beta-D-fructose 1,6-bisphosphate + phosphate + H(+)
- RbsK, 6-phosphofructokinase, ribokinase family (COG0524; EC 2.7.1.11): SDE_RS04330 (WP_011467302.1, 328 aa), SDE_RS04960 (WP_011467421.1, 318 aa), SDE_RS06655 (WP_083762954.1, 305 aa), SDE_RS13905 (WP_011469133.1, 312 aa), SDE_RS17170 (WP_011469751.1, 312 aa)
  beta-D-fructose 6-phosphate + ATP = beta-D-fructose 1,6-bisphosphate + ADP + H(+)
- Fba, Fructose bisphosphate aldolase, class II (COG0191; EC 4.1.2.13): SDE_RS06695 (WP_011467759.1, 359 aa), SDE_RS17165 (WP_011469750.1, 365 aa)
  beta-D-fructose 1,6-bisphosphate = D-glyceraldehyde 3-phosphate + dihydroxyacetone phosphate
- TpiA, Triosephosphate isomerase (COG0149; EC 5.3.1.1): SDE_RS03690 (WP_011467176.1, 257 aa), SDE_RS14220 (WP_011469194.1, 246 aa), SDE_RS17155 (WP_011469748.1, 251 aa)
  D-glyceraldehyde 3-phosphate = dihydroxyacetone phosphate
- GapA, Glyceraldehyde-3-phosphate dehydrogenase (COG0057; EC 1.2.1.12): SDE_RS07225 (WP_011467861.1, 335 aa)
  D-glyceraldehyde 3-phosphate + phosphate + NAD(+) = (2R)-3-phospho-glyceroyl phosphate + NADH + H(+)
- Pgk, 3-phosphoglycerate kinase (COG0126; EC 2.7.2.3): SDE_RS02580 (WP_011466958.1, 391 aa)
  (2R)-3-phosphoglycerate + ATP = (2R)-3-phospho-glyceroyl phosphate + ADP
- GpmA, Phosphoglycerate mutase, BPG-dependent (COG0588; EC 5.4.2.11): SDE_RS10825 (WP_011468540.1, 229 aa)
  (2R)-2-phosphoglycerate = (2R)-3-phosphoglycerate
- GpmI, Phosphoglycerate mutase, BPG-independent (COG0696; EC 5.4.2.12): SDE_RS02690 (WP_011466979.1, 516 aa)
  (2R)-2-phosphoglycerate = (2R)-3-phosphoglycerate
- Eno, Enolase (COG0148; EC 4.2.1.11): SDE_RS06535 (WP_011467727.1, 428 aa)
  (2R)-2-phosphoglycerate = phosphoenolpyruvate + H2O
- PykF, Pyruvate kinase (COG0469; EC 2.7.1.40): SDE_RS06860 (WP_011467790.1, 480 aa)
  pyruvate + ATP = phosphoenolpyruvate + ADP + H(+)
Not found in this genome: Hxk (COG5026), OxdD (COG2140), Pfk2 (COG4809), Fba1 (COG3588), FbaB (COG1830), ApgM (COG3635)

Pathway or system: Glycolysis.
